Organism: Rattus norvegicus (translated from human by orthology)

Regulation collected from pathway and interaction resources:
Binding partners, no direction known: Glul [SPIKE; PMID 20936779]

Target: Mt-nd5
Identifier: P11661
Protein name: NADH-ubiquinone oxidoreductase chain 5